Organism: Citrus clementina
Source: MapMan bin assignment (PLAZA 5.0)

Genes assigned to this bin (2):
- LOC18044227 (methyl-CpG-binding domain-containing protein 9)
- LOC18050972 (methyl-CpG-binding domain-containing protein 9)

MapMan bin: Chromatin organisation > nucleosome remodeling > SWR1 chromatin remodeling complex > methylation reader component MBD9
Identifier: 12.4.4.6
Parent bin: Chromatin organisation > nucleosome remodeling > SWR1 chromatin remodeling complex
